Organism: Nicotiana attenuata

Inferred computationally, by protein orthology, from the curated rice pathway; names of forms and residue numbers follow that pathway's proteins.

Steps:

Step 1: pyruvate + CoA-SH + NAD+ => acetyl-CoA + CO2 + NADH + H+
Inputs: PYR + CoA-SH + NAD+
Outputs: Ac-CoA + CO2 + NADH + H+
Location: mitochondrial matrix
Catalyst: PDH complex, obsolete pyruvate dehydrogenase activity
Where:
  PYR = pyruvate
  CoA-SH = coenzyme A(4-)
  Ac-CoA = acetyl-CoA(4-)
  PDH complex = complex of 12 LPD E3:FAD complex, 20 PDH E1 heterotetramer, 20 PDH E2 trimer
  LPD E3:FAD complex = complex of FAD, Homologues of LPDE3-1 (LOC_OS01G22520.1)
  Homologues of LPDE3-1 (LOC_OS01G22520.1) = any of LPDE3-1 (LOC_OS01G22520.1) (LPD1), LPDE3-1 (LOC_OS01G22520.1)
  PDH E1 heterotetramer = complex of 2 Ghost homologue of PDHE1A, 2 Ghost homologue of PDHE1B, 2 FAD
  PDH E2 trimer = complex of 3 Ghost homologue of PDHE2
Leads on, in another pathway, to: oxaloacetate + acetyl-CoA + H2O => citrate + CoA-SH

Members (2): LPD, LPD1

These steps make up the pathway: Mitochondrial pyruvate metabolism
Plant Reactome R-NAT-1119351; GO: pyruvate catabolic process (GO:0042867)

Parent pathway: Generation of precursor metabolites and energy